MapMan bin: Protein biosynthesis > organelle machinery > plastidial ribosome > large ribosomal subunit proteome > component psRPL2
Species: Daucus carota
Database: MapMan bin assignment (PLAZA 5.0)
Identifier: 17.7.2.1.2
Parent bin: Protein biosynthesis > organelle machinery > plastidial ribosome > large ribosomal subunit proteome

Genes assigned to this bin (3):
- DCAR_032527
- DCAR_032549
- DCAR_032444
